Inositol phosphate metabolism in Campylobacter fetus subsp venerealis NCTC 10354
Subsystem of AGORA2 Campylobacter fetus subsp venerealis NCTC 10354, a genome-scale metabolic model of Campylobacter fetus subsp venerealis NCTC 10354, version 2.01. It holds 5 reactions and 6 genes.

1. 1-Phosphatidyl-1D-Myo-Inositol-3, 4-Bisphosphate 4-Phosphohydrolase, EC 3.1.3.66
   H2O + 1-phosphatidyl-1D-myo-inositol 3,4-bisphosphate(5-) => 1-phosphatidyl-1D-myo-inositol 3-phosphate(3-) + phosphate  (cytosol)
   Genes: CFV354_RS01205

2. Inositol-1, 4, 5-Trisphosphate 3-Kinase
   ATP + 1D-myo-inositol 1,4,5-trisphosphate(6-) => ADP + H+ + 1D-myo-inositol 1,3,4,5-tetrakisphosphate(8-)  (cytosol)
   Genes: CFV354_RS05680 or GZ985_RS05320 [WP_011732071.1]

3. Inositol-3, 4-Bisphosphate 4-Phosphatase, EC 3.1.3.66
   H2O + 1D-myo-Inositol 3,4-bisphosphate => 1D-myo-inositol 3-phosphate(2-) + phosphate  (cytosol)
   Genes: CFV354_RS01205

4. myo-Inositol-hexakisphosphate 6-phosphohydrolase
   H2O + myo-inositol hexakisphosphate(12-) <=> myo-inositol 1,3,4,5,6-pentakisphosphate(10-) + phosphate  (cytosol)
   Genes: CFV354_RS05785 or CFV354_RS01975

5. ATP:1-phosphatidyl-1D-myo-inositol-4-phosphate 5-phosphotransferase
   ATP + 1-phosphatidyl-1D-myo-inositol 4-phosphate(3-) <=> ADP + H+ + phosphatidylinositol 4,5-bisphosphate  (cytosol)
   Genes: GZ985_RS06575 [WP_002850151.1]

Genes: CFV354_RS01205, CFV354_RS05680, GZ985_RS05320, CFV354_RS05785, CFV354_RS01975, GZ985_RS06575